Organism: Mesorhizobium atlanticum. Proteins placed by automatic annotation (unreviewed entries).

Other members. Genes: efp (DPM35_24145, A0A330GLJ9), efp (DPM35_24540, A0A330GML9)

Pathway: polypeptide chain elongation (protein biosynthesis) in Mesorhizobium atlanticum.
